Methylglyoxal degradation in Ruegeria meonggei

Class: Secondary metabolite metabolism. Proteins placed by automatic annotation (unreviewed entries).

Sub-pathway: (R)-lactate from methylglyoxal
Step 2 of 2: hydroxyacylglutathione hydrolase (EC 3.1.2.6). Genes: gloB_2 (RUM8411_00900, A0A1X6YJK8)
  an S-(2-hydroxyacyl)glutathione + H2O = a 2-hydroxy carboxylate + glutathione + H(+) [RHEA:21864]
